Organism: Mus musculus (translated from human by orthology)
Evidence: text mining, prediction, high-throughput screens or automatic expansion of pathway diagrams; not curated as such by hand

Text-mined or predicted regulation:
1. Ar (Androgen receptor) regulates transcription of [this gene product] [HTRIdb, ReMap, DoRothEA confidence D; PMID 20610535]
2. E2f4 (Transcription factor E2F4) regulates transcription of [this gene product] [HTRIdb, PAZAR, DoRothEA confidence D; PMID 17531812]
3. Transcription factors without a cited paper, each regulates transcription of [this gene product]: Ahr, Arid3a, Atf1, Atf2, Atf7, Batf, Cebpg, Creb1, Crem, E2f7, Fosl1, Fosl2, Foxj2, Foxm1, Gabpa, Gata1, Gm28047, Gtf2b, Hmbox1, Hoxa9, Hoxb13, Irf4, Jun, Junb, Jund, Kmt2a, Mafg, Mafk, Mef2a, Mef2c, Mnt, Mxi1, Myb, Nfic, Nr3c1, Onecut1, Pax8, Pgr, Runx3, Snai2, Stat5a, Stat5b, Tcf12, Terf1 [ReMap, DoRothEA confidence D]; Cebpa, Ctcf, E2f1, Egr1, Ets1, Hnf4a, Mitf, Stat1, Tal1, Tfap2c [PAZAR, DoRothEA confidence D]; Fos [JASPAR, PAZAR, DoRothEA confidence C]; Foxa1, Foxp1, Gata2, Runx1 [PAZAR, ReMap, DoRothEA confidence B]; Foxo1, Ncoa3 [ARACNe-GTEx, ReMap, DoRothEA confidence C]; Gata3 [HOCOMOCO, PAZAR, ReMap, DoRothEA confidence B]; Sox10 [HOCOMOCO, ReMap, DoRothEA confidence C]; Spi1 [HOCOMOCO, PAZAR, DoRothEA confidence C]; Tcf7 [JASPAR, ReMap, DoRothEA confidence C]; Tcf7l2 [HOCOMOCO, JASPAR, ReMap, DoRothEA confidence C]

Target: Ankrd28
Identifier: Q505D1
Protein name: Serine/threonine-protein phosphatase 6 regulatory ankyrin repeat subunit A